MapMan bin: Secondary metabolism > terpenoids > carotenoid biosynthesis > carotenes > phytoene synthase (PSY)
Species: Helianthus annuus
Database: MapMan bin assignment (PLAZA 5.0)
Identifier: 9.1.6.1.1
Parent bin: Secondary metabolism > terpenoids > carotenoid biosynthesis > carotenes

Genes assigned to this bin (3):
- HanXRQChr02g0056821
- HanXRQChr12g0365671
- HanXRQChr12g0384141
